MapMan bin: RNA processing > mRNA silencing
Species: Cucumis sativus L.
Database: MapMan bin assignment (PLAZA 5.0)
Identifier: 16.9
Parent bin: RNA processing
Child terms with annotated genes: RNA processing > mRNA silencing > transacting siRNA pathway (5); RNA processing > mRNA silencing > miRNA pathway (15); RNA processing > mRNA silencing > miRNA/siRNA methyltransferase (HEN1) (1)

RNA processing > mRNA silencing > transacting siRNA pathway (5):
CsaV3_1G028590, CsaV3_2G032040, CsaV3_3G043040, CsaV3_3G049740, CsaV3_4G001760

RNA processing > mRNA silencing > miRNA pathway (15):
CsaV3_1G003490, CsaV3_1G005180, CsaV3_1G042090, CsaV3_2G004460, CsaV3_2G014150, CsaV3_2G030190, CsaV3_3G007100, CsaV3_3G023250, CsaV3_3G036650, CsaV3_3G044010, CsaV3_5G008390, CsaV3_6G006030, CsaV3_6G040310, CsaV3_6G043510, CsaV3_7G008790

RNA processing > mRNA silencing > miRNA/siRNA methyltransferase (HEN1) (1):
CsaV3_1G037200
